# Carotenoid biosynthesis - Candidatus Planktophila limnetica
KEGG pathway plim00906
Organism: Candidatus Planktophila limnetica (Prokaryotes > Bacteria > Actinomycetota > Planktophila)
The steps and any description are KEGG's general ones. This genome's genes are matched to them by orthology.
Class: Metabolism > Metabolism of terpenoids and polyketides

[Lycopene biosynthesis, geranylgeranyl-PP => lycopene (module M00097, complete in this genome)]
1) Geranylgeranyl diphosphate => Prephytoene diphosphate. 2 Geranylgeranyl diphosphate <=> Diphosphate + Prephytoene diphosphate (R02065, EC 2.5.1.32). Catalysed by 15-cis-phytoene synthase: PHILAsVB114_04235.
2) Prephytoene diphosphate => 15-cis-Phytoene. Prephytoene diphosphate <=> Diphosphate + 15-cis-Phytoene (R04218, EC 2.5.1.32). Catalysed by 15-cis-phytoene synthase: PHILAsVB114_04235.
3) 15-cis-Phytoene => 15,9'-dicis-Phytofluene. Reaction R09653. No gene is listed for this step.
4) 15,9'-dicis-Phytofluene => 9,15,9'-tricis-zeta-Carotene. Reaction R09654. No gene is listed for this step.
5) 9,15,9'-tricis-zeta-Carotene => 9,9'-dicis-zeta-Carotene. Reaction R09655. No gene is listed for this step.
6) 9,9'-dicis-zeta-Carotene => 7,9,9'-tricis-Neurosporene. Reaction R09656. No gene is listed for this step.
7) 7,9,9'-tricis-Neurosporene => 7,9,7',9'-tetracis-Lycopene. Reaction R09658. No gene is listed for this step.
8) 7,9,7',9'-tetracis-Lycopene => Lycopene. Reaction R07512. No gene is listed for this step.
9) From the product of step 2: 15-cis-Phytoene => all-trans-Phytofluene. 15-cis-Phytoene + Acceptor <=> all-trans-Phytofluene + Reduced acceptor (R09692, EC 1.3.99.28, 1.3.99.29, 1.3.99.31). Catalysed by phytoene desaturase: PHILAsVB114_04230.
10) all-trans-Phytofluene => all-trans-zeta-Carotene. all-trans-Phytofluene + Acceptor <=> all-trans-zeta-Carotene + Reduced acceptor (R04787, EC 1.3.99.28, 1.3.99.29, 1.3.99.31). Catalysed by phytoene desaturase: PHILAsVB114_04230.
11) all-trans-zeta-Carotene => all-trans-Neurosporene. all-trans-zeta-Carotene + Reduced acceptor + Oxygen <=> all-trans-Neurosporene + 2 H2O + Acceptor (R04798, EC 1.3.99.26, 1.3.99.28, 1.3.99.31). Catalysed by phytoene desaturase: PHILAsVB114_04230.
12) all-trans-Neurosporene => Lycopene. all-trans-Neurosporene + Reduced acceptor + Oxygen <=> Lycopene + Acceptor + 2 H2O (R04800, EC 1.3.99.26, 1.3.99.31). Catalysed by phytoene desaturase: PHILAsVB114_04230.

[Further reactions]
- Prephytoene diphosphate => 15-cis-Phytoene. Prephytoene diphosphate <=> all-trans-Phytoene + Diphosphate (R07270, EC 2.5.1.32). Catalysed by 15-cis-phytoene synthase: PHILAsVB114_04235.

[Modules complete in this genome]
- Lycopene biosynthesis, geranylgeranyl-PP => lycopene (M00097)
